Photosynthesis > photophosphorylation > photosystem I > assembly and maintenance > assembly factor (YCF4)
Sequoiadendron giganteum, MapMan bin assignment (PLAZA 5.0)

Identifier: 1.1.4.3.4
Parent bin: Photosynthesis > photophosphorylation > photosystem I > assembly and maintenance

Genes assigned to this bin (6):
SEGI_10580 SEGI_09273 SEGI_09545 SEGI_23528 SEGI_39120 SEGI_20028
